MapMan bin: Chromatin organisation > DNA methylation > RNA-directed DNA methylation (RdDM) pathway
Species: Lactuca sativa
Database: MapMan bin assignment (PLAZA 5.0)
Identifier: 12.5.1
Parent bin: Chromatin organisation > DNA methylation
Child terms with annotated genes: Chromatin organisation > DNA methylation > RNA-directed DNA methylation (RdDM) pathway > methyl-DNA-binding factor (SUVH2/9) (3); Chromatin organisation > DNA methylation > RNA-directed DNA methylation (RdDM) pathway > RDR2-polymerase accessory protein (CLSY1/2) (2); Chromatin organisation > DNA methylation > RNA-directed DNA methylation (RdDM) pathway > de novo DNA methylase (DRM) (2); Chromatin organisation > DNA methylation > RNA-directed DNA methylation (RdDM) pathway > ribonuclease (RTL2) (2); Chromatin organisation > DNA methylation > RNA-directed DNA methylation (RdDM) pathway > siRNA-integrating factor (AGO) (6); Chromatin organisation > DNA methylation > RNA-directed DNA methylation (RdDM) pathway > DNA methylation accessory complex (DDR) (6); Chromatin organisation > DNA methylation > RNA-directed DNA methylation (RdDM) pathway > non-canonical RdDM pathway (7); Chromatin organisation > DNA methylation > RNA-directed DNA methylation (RdDM) pathway > downstream SUVH-DNAJ methylation reader complex (8); Chromatin organisation > DNA methylation > RNA-directed DNA methylation (RdDM) pathway > auxiliary factor (MORC) (8); Chromatin organisation > DNA methylation > RNA-directed DNA methylation (RdDM) pathway > stabilization factor (SGS3) (3); Chromatin organisation > DNA methylation > RNA-directed DNA methylation (RdDM) pathway > regulatory protein (IDN/IDP) (5); Chromatin organisation > DNA methylation > RNA-directed DNA methylation (RdDM) pathway > RNA polymerase-V auxiliary factor (KTF1/SPT5L) (1); Chromatin organisation > DNA methylation > RNA-directed DNA methylation (RdDM) pathway > RNA polymerase-IV/V auxiliary factor (RDM4) (1); Chromatin organisation > DNA methylation > RNA-directed DNA methylation (RdDM) pathway > RNA polymerase-IV-positioning factor (SHH) (4); Chromatin organisation > DNA methylation > RNA-directed DNA methylation (RdDM) pathway > endoribonuclease (DCL3) (2); Chromatin organisation > DNA methylation > RNA-directed DNA methylation (RdDM) pathway > ssRNA polymerase (RDR2) (1)

Chromatin organisation > DNA methylation > RNA-directed DNA methylation (RdDM) pathway > methyl-DNA-binding factor (SUVH2/9) (3):
- Lsat_1_v5_gn_1_75420
- Lsat_1_v5_gn_2_41661
- Lsat_1_v5_gn_6_66121

Chromatin organisation > DNA methylation > RNA-directed DNA methylation (RdDM) pathway > RDR2-polymerase accessory protein (CLSY1/2) (2):
Lsat_1_v5_gn_8_13481, Lsat_1_v5_gn_8_13121

Chromatin organisation > DNA methylation > RNA-directed DNA methylation (RdDM) pathway > de novo DNA methylase (DRM) (2):
Lsat_1_v5_gn_4_183040 Lsat_1_v5_gn_0_29301

Chromatin organisation > DNA methylation > RNA-directed DNA methylation (RdDM) pathway > ribonuclease (RTL2) (2):
- Lsat_1_v5_gn_3_14921
- Lsat_1_v5_gn_7_114480

Chromatin organisation > DNA methylation > RNA-directed DNA methylation (RdDM) pathway > siRNA-integrating factor (AGO) (6):
- Lsat_1_v5_gn_3_116161
- Lsat_1_v5_gn_9_106140
- Lsat_1_v5_gn_2_63421
- Lsat_1_v5_gn_2_63381
- Lsat_1_v5_gn_3_115620
- Lsat_1_v5_gn_2_63400

Chromatin organisation > DNA methylation > RNA-directed DNA methylation (RdDM) pathway > DNA methylation accessory complex (DDR) (6):
- Lsat_1_v5_gn_2_136121
- Lsat_1_v5_gn_5_120421
- Lsat_1_v5_gn_8_21341
- Lsat_1_v5_gn_8_5221
- Lsat_1_v5_gn_9_107821
- Lsat_1_v5_gn_9_50520

Chromatin organisation > DNA methylation > RNA-directed DNA methylation (RdDM) pathway > non-canonical RdDM pathway (7):
- Lsat_1_v5_gn_2_78401
- Lsat_1_v5_gn_3_44121
- Lsat_1_v5_gn_3_73641
- Lsat_1_v5_gn_4_152920
- Lsat_1_v5_gn_4_22000
- Lsat_1_v5_gn_4_22040
- Lsat_1_v5_gn_8_128721

Chromatin organisation > DNA methylation > RNA-directed DNA methylation (RdDM) pathway > downstream SUVH-DNAJ methylation reader complex (8):
- Lsat_1_v5_gn_9_75321
- Lsat_1_v5_gn_2_70720
- Lsat_1_v5_gn_6_106481
- Lsat_1_v5_gn_7_83921
- Lsat_1_v5_gn_9_30061
- Lsat_1_v5_gn_7_83861
- Lsat_1_v5_gn_5_154240
- Lsat_1_v5_gn_9_30101

Chromatin organisation > DNA methylation > RNA-directed DNA methylation (RdDM) pathway > auxiliary factor (MORC) (8):
Lsat_1_v5_gn_1_28261, Lsat_1_v5_gn_1_28281, Lsat_1_v5_gn_1_32721, Lsat_1_v5_gn_4_151760, Lsat_1_v5_gn_4_2120, Lsat_1_v5_gn_4_75761, Lsat_1_v5_gn_5_10920, Lsat_1_v5_gn_8_114360

Chromatin organisation > DNA methylation > RNA-directed DNA methylation (RdDM) pathway > stabilization factor (SGS3) (3):
Lsat_1_v5_gn_5_78841 Lsat_1_v5_gn_5_79701 Lsat_1_v5_gn_7_45361

Chromatin organisation > DNA methylation > RNA-directed DNA methylation (RdDM) pathway > regulatory protein (IDN/IDP) (5):
Lsat_1_v5_gn_8_15381, Lsat_1_v5_gn_1_32080, Lsat_1_v5_gn_1_32040, Lsat_1_v5_gn_8_73981, Lsat_1_v5_gn_2_119300

Chromatin organisation > DNA methylation > RNA-directed DNA methylation (RdDM) pathway > RNA polymerase-V auxiliary factor (KTF1/SPT5L) (1):
Lsat_1_v5_gn_2_112001

Chromatin organisation > DNA methylation > RNA-directed DNA methylation (RdDM) pathway > RNA polymerase-IV/V auxiliary factor (RDM4) (1):
Lsat_1_v5_gn_9_14460

Chromatin organisation > DNA methylation > RNA-directed DNA methylation (RdDM) pathway > RNA polymerase-IV-positioning factor (SHH) (4):
Lsat_1_v5_gn_1_37000, Lsat_1_v5_gn_3_113441, Lsat_1_v5_gn_5_128760, Lsat_1_v5_gn_6_22781

Chromatin organisation > DNA methylation > RNA-directed DNA methylation (RdDM) pathway > endoribonuclease (DCL3) (2):
Lsat_1_v5_gn_8_70401, Lsat_1_v5_gn_8_70500

Chromatin organisation > DNA methylation > RNA-directed DNA methylation (RdDM) pathway > ssRNA polymerase (RDR2) (1):
- Lsat_1_v5_gn_4_73020
